Amino acid metabolism > biosynthesis > shikimate family > tryptophan > phosphoribosyanthranilate isomerase
Carpinus fangiana, MapMan bin assignment (PLAZA 5.0)

Identifier: 4.1.5.3.3
Parent bin: Amino acid metabolism > biosynthesis > shikimate family > tryptophan

Genes assigned to this bin (2):
- Cfa001309
- Cfa025268
